Organism: Neisseria meningitidis MC58. Proteins placed by automatic annotation (unreviewed entries).

Sub-pathway: L-glutamate from L-proline
Step 2 of 2: L-glutamate gamma-semialdehyde dehydrogenase (EC 1.2.1.88); proline dehydrogenase (EC 1.5.5.2). Genes: putA (NMB0401, Q9K0Z9)
  L-glutamate 5-semialdehyde + NAD(+) + H2O = L-glutamate + NADH + 2 H(+) [RHEA:30235]
  L-proline + a quinone = (S)-1-pyrroline-5-carboxylate + a quinol + H(+) [RHEA:23784]

Pathway: L-proline degradation into L-glutamate (amino-acid degradation) in Neisseria meningitidis MC58.
